L-arginine biosynthesis in Sphingomonas pseudosanguinis

Class: Amino-acid biosynthesis. Proteins placed by automatic annotation (unreviewed entries).

Sub-pathway: N(2)-acetyl-L-ornithine from L-glutamate
Step 1 of 4: amino-acid N-acetyltransferase (EC 2.3.1.1); glutamate N-acetyltransferase (EC 2.3.1.35). Genes: argJ (GGR48_002480, A0A7W6AB21)
  L-glutamate + acetyl-CoA = N-acetyl-L-glutamate + CoA + H(+) [RHEA:24292]
  N(2)-acetyl-L-ornithine + L-glutamate = N-acetyl-L-glutamate + L-ornithine [RHEA:15349]
Step 2 of 4: acetylglutamate kinase (EC 2.7.2.8). Genes: argB (GGR48_003398, A0A7W6AFV6)
  N-acetyl-L-glutamate + ATP = N-acetyl-L-glutamyl 5-phosphate + ADP [RHEA:14629]
Step 3 of 4: N-acetyl-gamma-glutamyl-phosphate reductase (EC 1.2.1.38). Genes: argC (GGR48_000899, A0A7W6AD70)
  N-acetyl-L-glutamate 5-semialdehyde + phosphate + NADP(+) = N-acetyl-L-glutamyl 5-phosphate + NADPH + H(+) [RHEA:21588]
Step 4 of 4: acetylornithine transaminase (EC 2.6.1.11). Genes: argD (GGR48_003204, A0A7W6F468)
  N(2)-acetyl-L-ornithine + 2-oxoglutarate = N-acetyl-L-glutamate 5-semialdehyde + L-glutamate [RHEA:18049]

Sub-pathway: carbamoyl phosphate from bicarbonate
Step 1 of 1: carbamoyl-phosphate synthase (glutamine-hydrolyzing) (EC 6.3.5.5). Genes: carA (GGR48_003489, A0A7W6AG09)
  hydrogencarbonate + L-glutamine + 2 ATP + H2O = carbamoyl phosphate + L-glutamate + 2 ADP + phosphate + 2 H(+) [RHEA:18633]
  L-glutamine + H2O = L-glutamate + NH4(+) [RHEA:15889]
Step 1 of 1: carbamoyl-phosphate synthase (glutamine-hydrolyzing) (EC 6.3.5.5); carbamoyl-phosphate synthase (ammonia) (EC 6.3.4.16). Genes: carB (GGR48_003487, A0A7W6AFL5)
  hydrogencarbonate + L-glutamine + 2 ATP + H2O = carbamoyl phosphate + L-glutamate + 2 ADP + phosphate + 2 H(+) [RHEA:18633]
  hydrogencarbonate + NH4(+) + 2 ATP = carbamoyl phosphate + 2 ADP + phosphate + 2 H(+) [RHEA:18029]

Sub-pathway: L-arginine from L-ornithine and carbamoyl phosphate
Step 2 of 3: argininosuccinate synthase (EC 6.3.4.5). Genes: argG (GGR48_003416, A0A7W6F4K3)
  L-citrulline + L-aspartate + ATP = 2-(N(omega)-L-arginino)succinate + AMP + diphosphate + H(+) [RHEA:10932]
Step 3 of 3: argininosuccinate lyase (EC 4.3.2.1). Genes: argH (GGR48_000039, A0A7W6F1F3)
  2-(N(omega)-L-arginino)succinate = fumarate + L-arginine [RHEA:24020]
